AGORA2 Lactobacillus casei ERR2221325: Glutathione metabolism
Organism: Lactobacillus casei ERR2221325
4 reactions and 4 genes.
Reactions are grouped by the subsystem they have in other AGORA2 strains.

1. Alanyl Aminopeptidase (Cys-Gly), EC 3.4.11.1, 3.4.11.2, 3.4.11.23, 3.4.13.-, 3.4.13.18
   L-cysteinylglycine + H2O → L-cysteine + Glycine  (cytoplasm)
   Genes: ERR2221325.contigs.RAST.CDS.2035 or ERR2221325.contigs.RAST.CDS.1528 or ERR2221325.contigs.RAST.CDS.3152
   Rhea 28786; KEGG R00899; MetaNetX MNXR95828

2. Gamma-Glutamylcysteine Synthetase, EC 6.3.2.2
   ATP + L-cysteine + L-glutamate → ADP + gamma-L-Glutamyl-L-cysteine + H+ + phosphate  (cytoplasm)
   Genes: ERR2221325.contigs.RAST.CDS.2702
   Rhea 13288; KEGG R00894; MetaNetX MNXR100074

3. Glutathione Synthetase, EC 6.3.2.3
   ATP + gamma-L-Glutamyl-L-cysteine + Glycine → ADP + Reduced glutathione + H+ + phosphate  (cytoplasm)
   Rhea 13560; KEGG R00497; MetaNetX MNXR100450

4. Gamma-glutamyltransferase, EC 2.3.2.2
   L-cysteinylglycine + L-glutamate → Reduced glutathione + H2O  (cytoplasm)
   MetaNetX MNXR31648

Genes: ERR2221325.contigs.RAST.CDS.2035, ERR2221325.contigs.RAST.CDS.1528, ERR2221325.contigs.RAST.CDS.3152, ERR2221325.contigs.RAST.CDS.2702